Urea cycle in Roseicitreum antarcticum

Class: Nitrogen metabolism. Proteins placed by automatic annotation (unreviewed entries).

Sub-pathway: L-ornithine and urea from L-arginine
Step 1 of 1: arginase (EC 3.5.3.1). Genes: SAMN04488238_101481 (A0A1H2S2I4)
  L-arginine + H2O = urea + L-ornithine [RHEA:20569]
